MapMan bin: Protein biosynthesis > organelle machinery > plastidial ribosome > large ribosomal subunit proteome > component psRPL20
Species: Punica granatum
Database: MapMan bin assignment (PLAZA 5.0)
Identifier: 17.7.2.1.18
Parent bin: Protein biosynthesis > organelle machinery > plastidial ribosome > large ribosomal subunit proteome

Genes assigned to this bin (1):
- PGR111G0084
